CTP biosynthesis via salvage pathway in Caenorhabditis brenneri

Class: Pyrimidine metabolism. Proteins placed by automatic annotation (unreviewed entries).

Sub-pathway: CTP from cytidine
Step 1 of 3: uridine/cytidine kinase (EC 2.7.1.48). Genes: CAEBREN_03449 (G0P6Y2)
  cytidine + ATP = CMP + ADP + H(+) [RHEA:24674]
  uridine + ATP = UMP + ADP + H(+) [RHEA:16825]
